Transport, Inner Membrane in Acinetobacter tandoii DSM 14970 CIP 107469 (part 2 of 2)
Subsystem of EMBL GEMs Acinetobacter tandoii DSM 14970 CIP 107469, a genome-scale metabolic model of Acinetobacter tandoii DSM 14970 CIP 107469. It holds 177 reactions and 84 genes.
The model file names no subsystems; reactions are grouped by the subsystem or pathway that their identifiers have in BiGG, VMH, KEGG or MetaCyc, so a group may be only a fragment of its pathway.

reaction | equation | compartment | EC | gene rule | PMID
Phosphatidate transport via ABC system (n-C18:0, periplasm) | ATP [cytosol] + H2O [cytosol] + 1,2-dioctadecanoyl-sn-glycerol 3-phosphate [cytosol] => ADP [cytosol] + H+ [cytosol] + Phosphate [cytosol] + 1,2-dioctadecanoyl-sn-glycerol 3-phosphate [periplasm] | several | - | WP_016168056.1 | -
Phosphatidate transport via ABC system (n-C18:1, periplasm) | ATP [cytosol] + H2O [cytosol] + 1,2-dioctadec-11-enoyl-sn-glycerol 3-phosphate [cytosol] => ADP [cytosol] + H+ [cytosol] + Phosphate [cytosol] + 1,2-dioctadec-11-enoyl-sn-glycerol 3-phosphate [periplasm] | several | - | WP_016168056.1 | -
Phenylacetaldehyde reversible transport via proton symport (periplasm) | H+ [periplasm] + Phenylacetaldehyde [periplasm] <=> H+ [cytosol] + Phenylacetaldehyde [cytosol] | several | - | - | -
Phenylacetic acid transport via sodium symport MSF | Sodium [periplasm] + Phenylacetic acid [periplasm] <=> Sodium [cytosol] + Phenylacetic acid [cytosol] | several | - | WP_016168809.1 | -
Phosphatidylethanolamine transport via ABC system (n-C12:0, periplasm) | ATP [cytosol] + H2O [cytosol] + Phosphatidylethanolamine (didodecanoyl, n-C12:0) [cytosol] => ADP [cytosol] + H+ [cytosol] + Phosphate [cytosol] + Phosphatidylethanolamine (didodecanoyl, n-C12:0) [periplasm] | several | - | WP_016167676.1 or WP_016168056.1 | -
Phosphatidylethanolamine transport via ABC system (n-C14:0, periplasm) | ATP [cytosol] + H2O [cytosol] + Phosphatidylethanolamine (ditetradecanoyl, n-C14:0) [cytosol] => ADP [cytosol] + H+ [cytosol] + Phosphate [cytosol] + Phosphatidylethanolamine (ditetradecanoyl, n-C14:0) [periplasm] | several | - | WP_016168056.1 | -
Phosphatidylethanolamine transport via ABC system (n-C14:1, periplasm) | ATP [cytosol] + H2O [cytosol] + Phosphatidylethanolamine (ditetradec-7-enoyl, n-C14:1) [cytosol] => ADP [cytosol] + H+ [cytosol] + Phosphate [cytosol] + Phosphatidylethanolamine (ditetradec-7-enoyl, n-C14:1) [periplasm] | several | - | WP_016168056.1 | -
Phosphatidylethanolamine transport via ABC system (n-C16:0, periplasm) | ATP [cytosol] + H2O [cytosol] + Phosphatidylethanolamine (dihexadecanoyl, n-C16:0) [cytosol] => ADP [cytosol] + H+ [cytosol] + Phosphate [cytosol] + Phosphatidylethanolamine (dihexadecanoyl, n-C16:0) [periplasm] | several | - | WP_016167676.1 or WP_016168056.1 | -
Phosphatidylethanolamine transport via ABC system (n-C16:1, periplasm) | ATP [cytosol] + H2O [cytosol] + Phosphatidylethanolamine (dihexadec-9enoyl, n-C16:1) [cytosol] => ADP [cytosol] + H+ [cytosol] + Phosphate [cytosol] + Phosphatidylethanolamine (dihexadec-9enoyl, n-C16:1) [periplasm] | several | - | WP_016167676.1 or WP_016168056.1 | -
Phosphatidylethanolamine transport via ABC system (n-C18:0, periplasm) | ATP [cytosol] + H2O [cytosol] + Phosphatidylethanolamine (dioctadecanoyl, n-C18:0) [cytosol] => ADP [cytosol] + H+ [cytosol] + Phosphate [cytosol] + Phosphatidylethanolamine (dioctadecanoyl, n-C18:0) [periplasm] | several | - | WP_016167676.1 or WP_016168056.1 | -
Phosphatidylethanolamine transport via ABC system (n-C18:1, periplasm) | ATP [cytosol] + H2O [cytosol] + Phosphatidylethanolamine (dioctadec-11-enoyl, n-C18:1) [cytosol] => ADP [cytosol] + H+ [cytosol] + Phosphate [cytosol] + Phosphatidylethanolamine (dioctadec-11-enoyl, n-C18:1) [periplasm] | several | - | WP_016167676.1 or WP_016168056.1 | -
Phosphatidylglycerol transport via ABC system (n-C12:0, periplasm) | ATP [cytosol] + H2O [cytosol] + Phosphatidylglycerol (didodecanoyl, n-C12:0) [cytosol] => ADP [cytosol] + H+ [cytosol] + Phosphate [cytosol] + Phosphatidylglycerol (didodecanoyl, n-C12:0) [periplasm] | several | - | WP_016168056.1 | -
Phosphatidylglycerol transport via ABC system (n-C14:0, periplasm) | ATP [cytosol] + H2O [cytosol] + Phosphatidylglycerol (ditetradecanoyl, n-C14:0) [cytosol] => ADP [cytosol] + H+ [cytosol] + Phosphate [cytosol] + Phosphatidylglycerol (ditetradecanoyl, n-C14:0) [periplasm] | several | - | WP_016168056.1 | -
Phosphatidylglycerol transport via ABC system (n-C14:1, periplasm) | ATP [cytosol] + H2O [cytosol] + Phosphatidylglycerol (ditetradec-7-enoyl, n-C14:1) [cytosol] => ADP [cytosol] + H+ [cytosol] + Phosphate [cytosol] + Phosphatidylglycerol (ditetradec-7-enoyl, n-C14:1) [periplasm] | several | - | WP_016168056.1 | -
Phosphatidylglycerol transport via ABC system (n-C16:0, periplasm) | ATP [cytosol] + H2O [cytosol] + Phosphatidylglycerol (dihexadecanoyl, n-C16:0) [cytosol] => ADP [cytosol] + H+ [cytosol] + Phosphate [cytosol] + Phosphatidylglycerol (dihexadecanoyl, n-C16:0) [periplasm] | several | - | WP_016168056.1 | -
Phosphatidylglycerol transport via ABC system (n-C16:1, periplasm) | ATP [cytosol] + H2O [cytosol] + Phosphatidylglycerol (dihexadec-9-enoyl, n-C16:1) [cytosol] => ADP [cytosol] + H+ [cytosol] + Phosphate [cytosol] + Phosphatidylglycerol (dihexadec-9-enoyl, n-C16:1) [periplasm] | several | - | WP_016168056.1 | -
Phosphatidylglycerol transport via ABC system (n-C18:0, periplasm) | ATP [cytosol] + H2O [cytosol] + Phosphatidylglycerol (dioctadecanoyl, n-C18:0) [cytosol] => ADP [cytosol] + H+ [cytosol] + Phosphate [cytosol] + Phosphatidylglycerol (dioctadecanoyl, n-C18:0) [periplasm] | several | - | WP_016168056.1 | -
Phosphatidylglycerol transport via ABC system (n-C18:1, periplasm) | ATP [cytosol] + H2O [cytosol] + Phosphatidylglycerol (dioctadec-11-enoyl, n-C18:1) [cytosol] => ADP [cytosol] + H+ [cytosol] + Phosphate [cytosol] + Phosphatidylglycerol (dioctadec-11-enoyl, n-C18:1) [periplasm] | several | - | WP_016168056.1 | -
Phosphatidylglycerophosphate transport via ABC system (n-C12:0, periplasm) | ATP [cytosol] + H2O [cytosol] + Phosphatidylglycerophosphate (didodecanoyl, n-C12:0) [cytosol] => ADP [cytosol] + H+ [cytosol] + Phosphate [cytosol] + Phosphatidylglycerophosphate (didodecanoyl, n-C12:0) [periplasm] | several | - | WP_016167676.1 or WP_016168056.1 | -
Phosphatidylglycerophosphate transport via ABC system (n-C14:0, periplasm) | ATP [cytosol] + H2O [cytosol] + Phosphatidylglycerophosphate (ditetradecanoyl, n-C14:0) [cytosol] => ADP [cytosol] + H+ [cytosol] + Phosphate [cytosol] + Phosphatidylglycerophosphate (ditetradecanoyl, n-C14:0) [periplasm] | several | - | WP_016168056.1 | -
Phosphatidylglycerophosphate transport via ABC system (n-C14:1, periplasm) | ATP [cytosol] + H2O [cytosol] + Phosphatidylglycerophosphate (ditetradec-7-enoyl, n-C14:1) [cytosol] => ADP [cytosol] + H+ [cytosol] + Phosphate [cytosol] + Phosphatidylglycerophosphate (ditetradec-7-enoyl, n-C14:1) [periplasm] | several | - | WP_016168056.1 | -
Phosphatidylglycerophosphate transport via ABC system (n-C16:0, periplasm) | ATP [cytosol] + H2O [cytosol] + Phosphatidylglycerophosphate (dihexadecanoyl, n-C16:0) [cytosol] => ADP [cytosol] + H+ [cytosol] + Phosphate [cytosol] + Phosphatidylglycerophosphate (dihexadecanoyl, n-C16:0) [periplasm] | several | - | WP_016167676.1 or WP_016168056.1 | -
Phosphatidylglycerophosphate transport via ABC system (n-C16:1, periplasm) | ATP [cytosol] + H2O [cytosol] + Phosphatidylglycerophosphate (dihexadec-9-enoyl, n-C16:1) [cytosol] => ADP [cytosol] + H+ [cytosol] + Phosphate [cytosol] + Phosphatidylglycerophosphate (dihexadec-9-enoyl, n-C16:1) [periplasm] | several | - | WP_016167676.1 or WP_016168056.1 | -
Phosphatidylglycerophosphate transport via ABC system (n-C18:0, periplasm) | ATP [cytosol] + H2O [cytosol] + Phosphatidylglycerophosphate (dioctadecanoyl, n-C18:0) [cytosol] => ADP [cytosol] + H+ [cytosol] + Phosphate [cytosol] + Phosphatidylglycerophosphate (dioctadecanoyl, n-C18:0) [periplasm] | several | - | WP_016167676.1 or WP_016168056.1 | -
Phosphatidylglycerophosphate transport via ABC system (n-C18:1, periplasm) | ATP [cytosol] + H2O [cytosol] + Phosphatidylglycerophosphate (dioctadec-11-enoyl, n-C18:1) [cytosol] => ADP [cytosol] + H+ [cytosol] + Phosphate [cytosol] + Phosphatidylglycerophosphate (dioctadec-11-enoyl, n-C18:1) [periplasm] | several | - | WP_016167676.1 or WP_016168056.1 | -
L-phenylalanine reversible transport via proton symport (periplasm) | H+ [periplasm] + L-Phenylalanine [periplasm] <=> H+ [cytosol] + L-Phenylalanine [cytosol] | several | - | WP_016165843.1 or WP_016165893.1 or WP_016166181.1 or WP_016166808.1 | -
Phosphate transport in via three Na+ symporter (periplasm) | 3 Sodium [periplasm] + Phosphate [periplasm] => 3 Sodium [cytosol] + Phosphate [cytosol] | several | - | WP_004907089.1 | -
Na+/Propionate symporter (periplasm) | Sodium [periplasm] + Propionate (n-C3:0) [periplasm] => Sodium [cytosol] + Propionate (n-C3:0) [cytosol] | several | - | WP_016165737.1 | -
Propanol transport in via proton symport (periplasm) | H+ [periplasm] + 1-Propanol [periplasm] => H+ [cytosol] + 1-Propanol [cytosol] | several | - | - | -
3-phenylpropionate transport via proton symport, reversible (periplasm) | H+ [periplasm] + Phenylpropanoate [periplasm] <=> H+ [cytosol] + Phenylpropanoate [cytosol] | several | - | WP_016167890.1 | -
L-Prolinylglycine (Pro-Gly) transport via ABC system (periplasm) | ATP [cytosol] + H2O [cytosol] + L-Prolinylglycine [periplasm] => ADP [cytosol] + H+ [cytosol] + Phosphate [cytosol] + L-Prolinylglycine [cytosol] | several | - | - | -
L-proline reversible transport via proton symport (periplasm) | H+ [periplasm] + L-Proline [periplasm] <=> H+ [cytosol] + L-Proline [cytosol] | several | - | WP_005300457.1 or WP_016165517.1 | -
Na+/Proline-L symporter (periplasm) | Sodium [periplasm] + L-Proline [periplasm] => Sodium [cytosol] + L-Proline [cytosol] | several | - | WP_016165737.1 | -
Putrescine transport in via proton symport | H+ [periplasm] + Putrescine [periplasm] => H+ [cytosol] + Putrescine [cytosol] | several | - | F4W09_RS05465 [WP_016165782_1] | -
Salmochelin S4 transport via ABC system periplasm | ATP [cytosol] + H2O [cytosol] + Salmochelin-S4 [cytosol] => ADP [cytosol] + H+ [cytosol] + Phosphate [cytosol] + Salmochelin-S4 [periplasm] | several | - | WP_016165547.1 | -
L-serine via sodium symport (periplasm) | Sodium [periplasm] + L-Serine [periplasm] => Sodium [cytosol] + L-Serine [cytosol] | several | - | WP_016168047.1 | -
Sulfite transport via ABC system (periplasm) | ATP [cytosol] + H2O [cytosol] + Sulfite [periplasm] => ADP [cytosol] + H+ [cytosol] + Phosphate [cytosol] + Sulfite [cytosol] | several | - | cysT [WP_016166852_1] and WP_016166853.1 and F4W09_RS01380 [WP_016166854_1] and WP_016168718.1 | -
Succinate transport via proton symport (2 H) (periplasm) | 2 H+ [periplasm] + Succinate [periplasm] => 2 H+ [cytosol] + Succinate [cytosol] | several | - | F4W09_RS03990 [WP_016167474_1] | -
Sulfoacetate transport via ABC system (periplasm) | ATP [cytosol] + H2O [cytosol] + Sulfoacetate [periplasm] => ADP [cytosol] + H+ [cytosol] + Phosphate [cytosol] + Sulfoacetate [cytosol] | several | - | WP_016165703.1 and WP_016165705.1 and WP_016165706.1 | -
T4HCINNM transport via diffusion  periplasm | Trans 4 Hydroxycinnamate [periplasm] <=> Trans 4 Hydroxycinnamate [cytosol] | several | - | - | -
Taurine transport via ABC system (periplasm) | ATP [cytosol] + H2O [cytosol] + Taurine [periplasm] => ADP [cytosol] + H+ [cytosol] + Phosphate [cytosol] + Taurine [cytosol] | several | 3.6.3.36 | WP_016165702.1 and WP_016165705.1 and WP_016165706.1 | -
L-tryptophan reversible transport via proton symport (periplasm) | H+ [periplasm] + L-Tryptophan [periplasm] <=> H+ [cytosol] + L-Tryptophan [cytosol] | several | - | WP_016165893.1 or WP_016166181.1 | -
L-tyrosine reversible transport via proton symport (periplasm) | H+ [periplasm] + L-Tyrosine [periplasm] <=> H+ [cytosol] + L-Tyrosine [cytosol] | several | - | WP_016165843.1 or WP_016165893.1 or WP_016166181.1 or WP_016166808.1 | -
UHBZ1t LPAREN pp RPAREN | H+ [periplasm] + 4-Hydroxybenzoate [periplasm] <=> 4-Hydroxybenzoate [cytosol] + H+ [cytosol] | several | - | WP_016167601.1 | -
Uracil transport in via proton symport (periplasm) | H+ [periplasm] + Uracil [periplasm] => H+ [cytosol] + Uracil [cytosol] | several | - | WP_016168038.1 | -
L-valine reversible transport via proton symport (periplasm) | H+ [periplasm] + L-Valine [periplasm] <=> H+ [cytosol] + L-Valine [cytosol] | several | - | WP_016167709.1 or (ygaH [WP_016167518_1] and WP_016167519.1) | -
Vanillateproton symport transport | H+ [periplasm] + Vanillate [periplasm] <=> H+ [cytosol] + Vanillate [cytosol] | several | - | WP_016167988.1 | -
Vanillinproton symport transport | H+ [periplasm] + Vanillin [periplasm] <=> H+ [cytosol] + Vanillin [cytosol] | several | - | WP_016167988.1 | -
Xanthine transport in via proton symport (periplasm) | H+ [periplasm] + Xanthine [periplasm] => H+ [cytosol] + Xanthine [cytosol] | several | - | WP_016165370.1 | -
Xanthine reversible transport (periplasm) | Xanthine [periplasm] <=> Xanthine [cytosol] | several | - | - | -
L-arabinose transport via proton symport (periplasm) | L-Arabinose [periplasm] + H+ [periplasm] <=> L-Arabinose [cytosol] + H+ [cytosol] | several | - | - | -
L-arabinose transport via proton antiport (periplasm) | L-Arabinose [cytosol] + H+ [periplasm] => H+ [cytosol] + L-Arabinose [periplasm] | several | - | WP_016168920.1 | -
L-arginine transport via ABC system (periplasm) | ATP [cytosol] + H2O [cytosol] + L-Arginine [periplasm] => ADP [cytosol] + L-Arginine [cytosol] + H+ [cytosol] + Phosphate [cytosol] | several | 3.6.3.21 | (WP_016168902.1 and WP_016168903.1 and WP_016168904.1) or (WP_016168901.1 and WP_016168902.1 and WP_016168903.1 and WP_016168904.1) | -
Arginine/ornithine antiporter (periplasm) | Ornithine [cytosol] + L-Arginine [periplasm] <=> L-Arginine [cytosol] + Ornithine [periplasm] | several | - | WP_016167595.1 | -
L-arginine transport out via proton antiport (cytoplasm to periplasm) | L-Arginine [cytosol] + H+ [periplasm] => H+ [cytosol] + L-Arginine [periplasm] | several | - | WP_016166864.1 | -
Ornithine transport via ABC system (periplasm) | ATP [cytosol] + H2O [cytosol] + Ornithine [periplasm] => ADP [cytosol] + H+ [cytosol] + Ornithine [cytosol] + Phosphate [cytosol] | several | 3.6.3.21 | (WP_016168902.1 and WP_016168903.1 and WP_016168904.1) or (WP_016168901.1 and WP_016168902.1 and WP_016168903.1 and WP_016168904.1) | -
Arsenate reversible transport via symport (periplasm) | H+ [periplasm] + Arsenate [periplasm] <=> Arsenate [cytosol] + H+ [cytosol] | several | - | - | -
Arsenate transporter via sodium antiport (periplasm) | Arsenate [cytosol] + Sodium [periplasm] => Sodium [cytosol] + Arsenate [periplasm] | several | - | arsB [WP_016166937_1] | -
Cadmium (Cd+2) transport out via proton antiport (periplasm) | Cadmium [cytosol] + H+ [periplasm] + Potassium [periplasm] => H+ [cytosol] + Potassium [cytosol] + Cadmium [periplasm] | several | - | (WP_016165561.1 and WP_016167417.1 and WP_016168724.1 and WP_016168726.1) or (WP_016165561.1 and WP_016168722.1 and WP_016168724.1 and WP_016168726.1) | -
Ammonium transport out via K+ antiport (periplasm) | Potassium [cytosol] + Ammonium [periplasm] => Ammonium [cytosol] + Potassium [periplasm] | several | - | WP_016165749.1 or F4W09_RS13705 [WP_016168501_1] | -
Cobalt transport out via proton antiporter (periplasm) | Co2+ [cytosol] + H+ [periplasm] + Potassium [periplasm] => H+ [cytosol] + Potassium [cytosol] + Co2+ [periplasm] | several | - | (WP_016165561.1 and WP_016167417.1 and WP_016168724.1 and WP_016168726.1) or (WP_016165561.1 and WP_016168722.1 and WP_016168724.1 and WP_016168726.1) | -
Iron(II) transport out via antiport (periplasm) | Fe2+ [cytosol] + H+ [periplasm] + Potassium [periplasm] => H+ [cytosol] + Potassium [cytosol] + Fe2+ [periplasm] | several | - | (WP_016165561.1 and WP_016167417.1 and WP_016168724.1 and WP_016168726.1) or (WP_016165561.1 and WP_016168722.1 and WP_016168724.1 and WP_016168726.1) | -
Iron (II) transport via ABC system (GTP) (periplasm) | GTP [cytosol] + H2O [cytosol] + Fe2+ [periplasm] => Fe2+ [cytosol] + GDP [cytosol] + H+ [cytosol] + Phosphate [cytosol] | several | - | era [WP_016166838_1] | -
Nickel transport out via antiport (periplasm) | Nickel [cytosol] + H+ [periplasm] + Potassium [periplasm] => H+ [cytosol] + Potassium [cytosol] + Nickel [periplasm] | several | - | (WP_016165561.1 and WP_016167417.1 and WP_016168724.1 and WP_016168726.1) or (WP_016165561.1 and WP_016168722.1 and WP_016168724.1 and WP_016168726.1) | -
Zinc transport out via antiport (periplasm) | Zinc [cytosol] + H+ [periplasm] + Potassium [periplasm] => H+ [cytosol] + Potassium [cytosol] + Zinc [periplasm] | several | - | (WP_016165561.1 and WP_016167417.1 and WP_016168724.1 and WP_016168726.1) or (WP_016165561.1 and WP_016168722.1 and WP_016168724.1 and WP_016168726.1) | -
D-carnitine outward transport (H+ antiport) | D-Carnitine [periplasm] + H+ [periplasm] <=> D-Carnitine [cytosol] + H+ [cytosol] | several | - | WP_016165517.1 | -
L-carnitine/D-carnitine antiporter (periplasm) | D-Carnitine [cytosol] + L-Carnitine [periplasm] => L-Carnitine [cytosol] + D-Carnitine [periplasm] | several | - | - | -
L-cysteine uptake via ABC system (periplasm) | ATP [cytosol] + H2O [cytosol] + L-Cysteine [periplasm] => ADP [cytosol] + L-Cysteine [cytosol] + H+ [cytosol] + Phosphate [cytosol] | several | 3.6.3.21 | WP_016167943.1 and WP_016167944.1 and WP_016167947.1 | -
L-cysteine export via facilitated transport | L-Cysteine [cytosol] => L-Cysteine [periplasm] | several | - | WP_016165929.1 or WP_016168566.1 or WP_026440922.1 | -
D-arabinose transport via proton symport (periplasm) | H+ [periplasm] + D Arabinose [periplasm] => H+ [cytosol] + D Arabinose [cytosol] | several | - | F4W09_RS13745 [WP_016168493_1] | -
D-arabinose transport via proton antiport (periplasm) | H+ [periplasm] + D Arabinose [cytosol] => H+ [cytosol] + D Arabinose [periplasm] | several | - | WP_016168920.1 | -
Indole transport via proton symport, irreversible (periplasm) | H+ [cytosol] + Indole [cytosol] => H+ [periplasm] + Indole [periplasm] | several | - | WP_016165766.1 or (WP_016165765.1 and WP_016165766.1) or (WP_016165765.1 and WP_016165766.1 and abuO [WP_016168466_1]) | -
Indole transport via proton symport, reversible (periplasm) | H+ [periplasm] + Indole [periplasm] <=> H+ [cytosol] + Indole [cytosol] | several | - | - | -
Lactose transport via proton aniport (periplasm) | Lactose [cytosol] + H+ [periplasm] => H+ [cytosol] + Lactose [periplasm] | several | - | WP_016168920.1 | -
Lactose transport via proton symport (periplasm) | H+ [periplasm] + Lactose [periplasm] <=> H+ [cytosol] + Lactose [cytosol] | several | - | - | -
L-lysine transport via ABC system (periplasm) | ATP [cytosol] + H2O [cytosol] + L-Lysine [periplasm] => ADP [cytosol] + H+ [cytosol] + L-Lysine [cytosol] + Phosphate [cytosol] | several | 3.6.3.21 | (WP_016168902.1 and WP_016168903.1 and WP_016168904.1) or (WP_016168901.1 and WP_016168902.1 and WP_016168903.1 and WP_016168904.1) | -
L-lysine transport out via proton antiport (cytoplasm to periplasm) | L-Lysine [cytosol] + H+ [periplasm] => H+ [cytosol] + L-Lysine [periplasm] | several | - | WP_016166864.1 or WP_016168276.1 | -
L-lysine transport in via proton symport (periplasm) | H+ [periplasm] + L-Lysine [periplasm] => H+ [cytosol] + L-Lysine [cytosol] | several | - | WP_016165372.1 | -
Melibiose transport in via symport (periplasm) | H+ [periplasm] + Melibiose [periplasm] => H+ [cytosol] + Melibiose [cytosol] | several | - | - | -
Melibiose transport in via antiport (periplasm) | Melibiose [cytosol] + H+ [periplasm] => H+ [cytosol] + Melibiose [periplasm] | several | - | WP_016168920.1 | -
L-threonine efflux transport via proton antiport (periplasm) | L-Threonine [cytosol] + H+ [periplasm] => H+ [cytosol] + L-Threonine [periplasm] | several | - | F4W09_RS02720 [WP_016166546_1] or WP_016168002.1 or WP_016168666.1 | -
L-threonine  via sodium symport (periplasm) | Sodium [periplasm] + L-Threonine [periplasm] => Sodium [cytosol] + L-Threonine [cytosol] | several | - | WP_016168047.1 | -